Mapk15
Organism: Rattus norvegicus (translated from human by orthology)
Evidence: text mining, prediction, high-throughput screens or automatic expansion of pathway diagrams; not curated as such by hand
Identifier: A0A0G2KAB2

Text-mined or predicted regulation:
- Tgfb1i1 induces transcription of Mapk15 [ExTRI; PMID 16624805]
- Transcription factors without a cited paper, each regulates transcription of Mapk15: A0A8I5ZMQ8, Egr1, Hnf4a, Tfap2c [PAZAR, DoRothEA confidence D]